One subsystem of EMBL GEMs Thermus brockianus GE 1, a genome-scale metabolic model of Thermus brockianus GE 1: 10 reactions and 8 genes.
The model file names no subsystems; reactions are grouped by the subsystem or pathway that their identifiers have in BiGG, VMH, KEGG or MetaCyc, so a group may be only a fragment of its pathway.

1. 6-phosphogluconate dehydratase, EC 4.2.1.12
   6-Phospho-D-gluconate → 2-Dehydro-3-deoxy-D-gluconate 6-phosphate + H2O  (cytosol)

2. 2-dehydro-3-deoxy-phosphogluconate aldolase, EC 4.1.2.55
   2-Dehydro-3-deoxy-D-gluconate 6-phosphate → Glyceraldehyde 3-phosphate + Pyruvate  (cytosol)
   Genes: WP_071676176.1

3. Transaldolase, EC 2.2.1.2
   Glyceraldehyde 3-phosphate + Sedoheptulose 7-phosphate ⇌ D-Erythrose 4-phosphate + D-Fructose 6-phosphate  (cytosol)
   Genes: WP_071676410.1

4. Sedoheptulose 1,7-bisphosphate D-glyceraldehyde-3-phosphate-lyase, EC 4.1.2.13
   Sedoheptulose 1,7-bisphosphate ⇌ Dihydroxyacetone phosphate + D-Erythrose 4-phosphate  (cytosol)
   Genes: WP_071677159.1

5. Transketolase, EC 2.2.1.1
   D-Erythrose 4-phosphate + D-Xylulose 5-phosphate ⇌ D-Fructose 6-phosphate + Glyceraldehyde 3-phosphate  (cytosol)
   Genes: WP_071677566.1

6. Transketolase, EC 2.2.1.1
   Alpha-D-Ribose 5-phosphate + D-Xylulose 5-phosphate ⇌ Glyceraldehyde 3-phosphate + Sedoheptulose 7-phosphate  (cytosol)
   Genes: WP_071677566.1

7. Phosphofructokinase (s7p), EC 2.7.1.11
   ATP + Sedoheptulose 7-phosphate → ADP + H+ + Sedoheptulose 1,7-bisphosphate  (cytosol)
   Genes: WP_071677025.1

8. Sedoheptulose-bisphosphatase, EC 3.1.3.37
   H2O + Sedoheptulose 1,7-bisphosphate → Phosphate + Sedoheptulose 7-phosphate  (cytosol)
   Genes: WP_071676543.1

9. Ribose-5-phosphate isomerase, EC 5.3.1.6
   Alpha-D-Ribose 5-phosphate ⇌ D-Ribulose 5-phosphate  (cytosol)
   Genes: WP_071676489.1

10. Ribulose 5-phosphate 3-epimerase, EC 5.1.3.1
   D-Ribulose 5-phosphate ⇌ D-Xylulose 5-phosphate  (cytosol)
   Genes: WP_071677568.1

Genes: WP_071676176.1, WP_071677159.1, WP_071677025.1, WP_071677568.1, WP_071676489.1, WP_071676543.1, WP_071676410.1, WP_071677566.1

Subsystem: Pentose phosphate pathway